A KEGG organism pathway
Organism: Salinivibrio costicola (Prokaryotes > Bacteria > other Gammaproteobacteria > Salinivibrio)
Derived from the reference map by orthology, which does not show that the pathway is active here.

## Reactions
  Acetyl-CoA <=> Acetoacetyl-CoA. 2 Acetyl-CoA <=> CoA + Acetoacetyl-CoA (R00238, EC 2.3.1.9). Catalysed by acetyl-CoA C-acetyltransferase: HBA18_03305.
  Succinate semialdehyde => Succinate. Succinate semialdehyde + NAD+ + H2O <=> Succinate + NADH + H+ (R00713, EC 1.2.1.16). Catalysed by succinate-semialdehyde dehydrogenase / glutarate-semialdehyde dehydrogenase: HBA18_07800.
  Succinate semialdehyde => Succinate. Succinate semialdehyde + NADP+ + H2O <=> Succinate + NADPH + H+ (R00714, EC 1.2.1.16, 1.2.1.79). Catalysed by succinate-semialdehyde dehydrogenase / glutarate-semialdehyde dehydrogenase: HBA18_07800.
  Acetoacetate => Acetoacetyl-CoA. ATP + Acetoacetate + CoA <=> AMP + Diphosphate + Acetoacetyl-CoA (R01357, EC 6.2.1.16). Catalysed by acetoacetyl-CoA synthetase: HBA18_12425.
  Succinate <=> Fumarate. Quinone + Succinate <=> Hydroquinone + Fumarate (R02164, EC 1.3.5.1). Catalysed by succinate dehydrogenase flavoprotein subunit: sdhA (HBA18_04950); succinate dehydrogenase iron-sulfur subunit: HBA18_04955; succinate dehydrogenase cytochrome b subunit: sdhC (HBA18_04940); succinate dehydrogenase membrane anchor subunit: sdhD (HBA18_04945); succinate dehydrogenase flavoprotein subunit: frdA (HBA18_12320); succinate dehydrogenase iron-sulfur subunit: HBA18_12325; succinate dehydrogenase subunit C: frdC (HBA18_12330); succinate dehydrogenase subunit D: frdD (HBA18_12335).
  Pyruvate => Acetyl-CoA. Acetyl-CoA + Formate <=> CoA + Pyruvate (R00212, EC 2.3.1.54). Catalysed by formate C-acetyltransferase: pflB (HBA18_04460).
  Pyruvate => (S)-2-Acetolactate. (S)-2-Acetolactate + CO2 <=> 2 Pyruvate (R00226, EC 2.2.1.6). Catalysed by acetolactate synthase I/II/III large subunit: HBA18_11760, HBA18_13285, alsS (HBA18_05835); acetolactate synthase I/III small subunit: ilvN (HBA18_11755); acetolactate synthase II small subunit: ilvM (HBA18_13290).
  (S)-2-Acetolactate => (R)-Acetoin. (S)-2-Acetolactate <=> (R)-Acetoin + CO2 (R02948, EC 4.1.1.5). Catalysed by acetolactate decarboxylase: budA (HBA18_05840).
  Diacetyl => (S)-Acetoin. Diacetyl + NADH + H+ <=> (S)-Acetoin + NAD+ (R09078, EC 1.1.1.304). Catalysed by meso-butanediol dehydrogenase / (S,S)-butanediol dehydrogenase / diacetyl reductase: HBA18_05830.
  (S)-Acetoin <=> (S,S)-Butane-2,3-diol. (S,S)-Butane-2,3-diol + NAD+ <=> (S)-Acetoin + NADH + H+ (R03707, EC 1.1.1.76). Catalysed by meso-butanediol dehydrogenase / (S,S)-butanediol dehydrogenase / diacetyl reductase: HBA18_05830.
  Butanal => Butanoyl-CoA. Butanal + CoA + NAD+ <=> Butanoyl-CoA + NADH + H+ (R01172, EC 1.2.1.10). Catalysed by acetaldehyde dehydrogenase / alcohol dehydrogenase: adhE (HBA18_09310).
  Crotonoyl-CoA => Butanoyl-CoA. Butanoyl-CoA + NAD+ <=> Crotonoyl-CoA + NADH + H+ (R01171, EC 1.3.1.44). Catalysed by enoyl-[acyl-carrier protein] reductase / trans-2-enoyl-CoA reductase (NAD+): HBA18_05435.
  Crotonoyl-CoA <=> (S)-3-Hydroxybutanoyl-CoA. (S)-3-Hydroxybutanoyl-CoA <=> Crotonoyl-CoA + H2O (R03026, EC 4.2.1.17). Catalysed by 3-hydroxyacyl-CoA dehydrogenase / enoyl-CoA hydratase / 3-hydroxybutyryl-CoA epimerase: fadJ (HBA18_10060); 3-hydroxyacyl-CoA dehydrogenase / enoyl-CoA hydratase / 3-hydroxybutyryl-CoA epimerase / enoyl-CoA isomerase: fadB (HBA18_00080).
  (S)-3-Hydroxybutanoyl-CoA <=> Acetoacetyl-CoA. (S)-3-Hydroxybutanoyl-CoA + NAD+ <=> Acetoacetyl-CoA + NADH + H+ (R01975, EC 1.1.1.35). Catalysed by 3-hydroxyacyl-CoA dehydrogenase / enoyl-CoA hydratase / 3-hydroxybutyryl-CoA epimerase: fadJ; 3-hydroxyacyl-CoA dehydrogenase / enoyl-CoA hydratase / 3-hydroxybutyryl-CoA epimerase / enoyl-CoA isomerase: fadB.
  (S)-3-Hydroxybutanoyl-CoA <=> (R)-3-Hydroxybutanoyl-CoA (R03276, EC 5.1.2.3). Catalysed by 3-hydroxyacyl-CoA dehydrogenase / enoyl-CoA hydratase / 3-hydroxybutyryl-CoA epimerase: fadJ; 3-hydroxyacyl-CoA dehydrogenase / enoyl-CoA hydratase / 3-hydroxybutyryl-CoA epimerase / enoyl-CoA isomerase: fadB.
  (R)-3-Hydroxybutanoyl-CoA <=> Acetoacetyl-CoA. (R)-3-Hydroxybutanoyl-CoA + NADP+ <=> Acetoacetyl-CoA + NADPH + H+ (R01977, EC 1.1.1.36). Catalysed by acetoacetyl-CoA reductase: HBA18_03310.
  (R)-3-Hydroxybutanoyl-CoA <=> Poly-beta-hydroxybutyrate. n (R)-3-Hydroxybutanoyl-CoA <=> Poly-beta-hydroxybutyrate + n CoA (R04254, EC 2.3.1.304). Catalysed by poly[(R)-3-hydroxyalkanoate] polymerase subunit PhaC: phaC (HBA18_03295).
  Glutaconyl-1-CoA => Crotonoyl-CoA. Glutaconyl-1-CoA <=> Crotonoyl-CoA + CO2 (R03028, EC 1.3.8.6, 7.2.4.5). Catalysed by carboxybiotin decarboxylase: HBA18_03080.
  meso-2,3-Butanediol <=> (R)-Acetoin. meso-2,3-Butanediol + NAD+ <=> (R)-Acetoin + NADH + H+ (R10505, EC 1.1.1.-). Catalysed by meso-butanediol dehydrogenase / (S,S)-butanediol dehydrogenase / diacetyl reductase: HBA18_05830.

Name of this pathway: Butanoate metabolism - Salinivibrio costicola
KEGG pathway scot00650
Class: Metabolism > Carbohydrate metabolism
